Phosphatidylcholine biosynthesis in Sarcophilus harrisii

Class: Phospholipid metabolism. Proteins placed by automatic annotation (unreviewed entries).

Sub-pathway: phosphatidylcholine from phosphocholine
Step 1 of 2: choline-phosphate cytidylyltransferase (EC 2.7.7.15). Genes: ENSSHAG00000026281.1 (A0A7N4P085), PCYT1B (A0A7N4PQE6)
  phosphocholine + CTP + H(+) = CDP-choline + diphosphate [RHEA:18997]

Not placed at a step:
Member: phosphatidylethanolamine N-methyltransferase (EC 2.1.1.17); phosphatidyl-N-methylethanolamine N-methyltransferase (EC 2.1.1.71). Genes: PEMT (A0A7N4NTH4)
  a 1,2-diacyl-sn-glycero-3-phosphoethanolamine + S-adenosyl-L-methionine = a 1,2-diacyl-sn-glycero-3-phospho-N-methylethanolamine + S-adenosyl-L-homocysteine + H(+) [RHEA:11164]
  a 1,2-diacyl-sn-glycero-3-phospho-N-methylethanolamine + S-adenosyl-L-methionine = a 1,2-diacyl-sn-glycero-3-phospho-N,N-dimethylethanolamine + S-adenosyl-L-homocysteine + H(+) [RHEA:32735]
  a 1,2-diacyl-sn-glycero-3-phospho-N,N-dimethylethanolamine + S-adenosyl-L-methionine = a 1,2-diacyl-sn-glycero-3-phosphocholine + S-adenosyl-L-homocysteine + H(+) [RHEA:32739]
  1,2-di-(9Z-octadecenoyl)-sn-glycero-3-phosphoethanolamine + S-adenosyl-L-methionine = 1,2-di-(9Z-octadecenoyl)-sn-glycero-3-phospho-N-methylethanolamine + S-adenosyl-L-homocysteine + H(+) [RHEA:70619]
  1,2-di-(9Z-octadecenoyl)-sn-glycero-3-phospho-N,N-dimethylethanolamine + S-adenosyl-L-methionine = 1,2-di-(9Z-octadecenoyl)-sn-glycero-3-phosphocholine + S-adenosyl-L-homocysteine + H(+) [RHEA:70623]
  1,2-di-(9Z,12Z,15Z-octadecatrienoyl)-sn-glycero-3-phospho-N-methylethanolamine + S-adenosyl-L-methionine = 1,2-di-(9Z,12Z,15Z-octadecatrienoyl)-sn-glycero-3-phospho-N,N-dimethylethanolamine + S-adenosyl-L-homocysteine + H(+) [RHEA:70755]
  1-hexadecanoyl-2-(4Z,7Z,10Z,13Z,16Z,19Z-docosahexaenoyl)-sn-glycero-3-phospho-N,N-dimethylethanolamine + S-adenosyl-L-methionine = 1-hexadecanoyl-2-(4Z,7Z,10Z,13Z,16Z,19Z-docosahexaenoyl)-sn-glycero-3-phosphocholine + S-adenosyl-L-homocysteine + H(+) [RHEA:70771]
  1,2-di-(9Z,12Z,15Z-octadecatrienoyl)-sn-glycero-3-phosphoethanolamine + S-adenosyl-L-methionine = 1,2-di-(9Z,12Z,15Z-octadecatrienoyl)-sn-glycero-3-phospho-N-methylethanolamine + S-adenosyl-L-homocysteine + H(+) [RHEA:70751]
  1,2-di-(9Z,12Z-octadecadienoyl)-sn-glycero-3-phospho-N-methylethanolamine + S-adenosyl-L-methionine = 1,2-di-(9Z,12Z-octadecadienoyl)-sn-glycero-3-phospho-N,N-dimethylethanolamine + S-adenosyl-L-homocysteine + H(+) [RHEA:70743]
  1,2-di-(9Z,12Z,15Z-octadecatrienoyl)-sn-glycero-3-phospho-N,N-dimethylethanolamine + S-adenosyl-L-methionine = 1,2-di-(9Z,12Z,15Z-octadecatrienoyl)-sn-glycero-3-phosphocholine + S-adenosyl-L-homocysteine + H(+) [RHEA:70759]
  1-hexadecanoyl-2-(4Z,7Z,10Z,13Z,16Z,19Z-docosahexaenoyl)-sn-glycero-3-phosphoethanolamine + S-adenosyl-L-methionine = 1-hexadecanoyl-2-(4Z,7Z,10Z,13Z,16Z,19Z-docosahexaenoyl)-sn-glycero-3-phospho-N-methylethanolamine + S-adenosyl-L-homocysteine + H(+) [RHEA:70763]
  1-hexadecanoyl-2-(4Z,7Z,10Z,13Z,16Z,19Z-docosahexaenoyl)-sn-glycero-3-phospho-N-methylethanolamine + S-adenosyl-L-methionine = 1-hexadecanoyl-2-(4Z,7Z,10Z,13Z,16Z,19Z-docosahexaenoyl)-sn-glycero-3-phospho-N,N-dimethylethanolamine + S-adenosyl-L-homocysteine + H(+) [RHEA:70767]
  1,2-di-(9Z,12Z-octadecadienoyl)-sn-glycero-3-phosphoethanolamine + S-adenosyl-L-methionine = 1,2-di-(9Z,12Z-octadecadienoyl)-sn-glycero-3-phospho-N-methylethanolamine + S-adenosyl-L-homocysteine + H(+) [RHEA:70739]
  1,2-di-(9Z,12Z-octadecadienoyl)-sn-glycero-3-phospho-N,N-dimethylethanolamine + S-adenosyl-L-methionine = 1,2-di-(9Z,12Z-octadecadienoyl)-sn-glycero-3-phosphocholine + S-adenosyl-L-homocysteine + H(+) [RHEA:70747]
  1,2-di-(9Z-octadecenoyl)-sn-glycero-3-phospho-N-methylethanolamine + S-adenosyl-L-methionine = 1,2-di-(9Z-octadecenoyl)-sn-glycero-3-phospho-N,N-dimethylethanolamine + S-adenosyl-L-homocysteine + H(+) [RHEA:46112]
Member: phosphatidylethanolamine N-methyltransferase (EC 2.1.1.17); phosphatidyl-N-methylethanolamine N-methyltransferase (EC 2.1.1.71). Genes: PEMT (A0A7N4P9F9)
  a 1,2-diacyl-sn-glycero-3-phosphoethanolamine + S-adenosyl-L-methionine = a 1,2-diacyl-sn-glycero-3-phospho-N-methylethanolamine + S-adenosyl-L-homocysteine + H(+) [RHEA:11164]
  a 1,2-diacyl-sn-glycero-3-phospho-N-methylethanolamine + S-adenosyl-L-methionine = a 1,2-diacyl-sn-glycero-3-phospho-N,N-dimethylethanolamine + S-adenosyl-L-homocysteine + H(+) [RHEA:32735]
  a 1,2-diacyl-sn-glycero-3-phospho-N,N-dimethylethanolamine + S-adenosyl-L-methionine = a 1,2-diacyl-sn-glycero-3-phosphocholine + S-adenosyl-L-homocysteine + H(+) [RHEA:32739]
  1,2-di-(9Z,12Z,15Z-octadecatrienoyl)-sn-glycero-3-phosphoethanolamine + S-adenosyl-L-methionine = 1,2-di-(9Z,12Z,15Z-octadecatrienoyl)-sn-glycero-3-phospho-N-methylethanolamine + S-adenosyl-L-homocysteine + H(+) [RHEA:70751]
  1,2-di-(9Z-octadecenoyl)-sn-glycero-3-phospho-N,N-dimethylethanolamine + S-adenosyl-L-methionine = 1,2-di-(9Z-octadecenoyl)-sn-glycero-3-phosphocholine + S-adenosyl-L-homocysteine + H(+) [RHEA:70623]
  1-hexadecanoyl-2-(4Z,7Z,10Z,13Z,16Z,19Z-docosahexaenoyl)-sn-glycero-3-phospho-N,N-dimethylethanolamine + S-adenosyl-L-methionine = 1-hexadecanoyl-2-(4Z,7Z,10Z,13Z,16Z,19Z-docosahexaenoyl)-sn-glycero-3-phosphocholine + S-adenosyl-L-homocysteine + H(+) [RHEA:70771]
  1,2-di-(9Z,12Z-octadecadienoyl)-sn-glycero-3-phospho-N,N-dimethylethanolamine + S-adenosyl-L-methionine = 1,2-di-(9Z,12Z-octadecadienoyl)-sn-glycero-3-phosphocholine + S-adenosyl-L-homocysteine + H(+) [RHEA:70747]
  1,2-di-(9Z,12Z,15Z-octadecatrienoyl)-sn-glycero-3-phospho-N-methylethanolamine + S-adenosyl-L-methionine = 1,2-di-(9Z,12Z,15Z-octadecatrienoyl)-sn-glycero-3-phospho-N,N-dimethylethanolamine + S-adenosyl-L-homocysteine + H(+) [RHEA:70755]
  1,2-di-(9Z,12Z-octadecadienoyl)-sn-glycero-3-phosphoethanolamine + S-adenosyl-L-methionine = 1,2-di-(9Z,12Z-octadecadienoyl)-sn-glycero-3-phospho-N-methylethanolamine + S-adenosyl-L-homocysteine + H(+) [RHEA:70739]
  1,2-di-(9Z-octadecenoyl)-sn-glycero-3-phosphoethanolamine + S-adenosyl-L-methionine = 1,2-di-(9Z-octadecenoyl)-sn-glycero-3-phospho-N-methylethanolamine + S-adenosyl-L-homocysteine + H(+) [RHEA:70619]
  1-hexadecanoyl-2-(4Z,7Z,10Z,13Z,16Z,19Z-docosahexaenoyl)-sn-glycero-3-phosphoethanolamine + S-adenosyl-L-methionine = 1-hexadecanoyl-2-(4Z,7Z,10Z,13Z,16Z,19Z-docosahexaenoyl)-sn-glycero-3-phospho-N-methylethanolamine + S-adenosyl-L-homocysteine + H(+) [RHEA:70763]
  1,2-di-(9Z,12Z-octadecadienoyl)-sn-glycero-3-phospho-N-methylethanolamine + S-adenosyl-L-methionine = 1,2-di-(9Z,12Z-octadecadienoyl)-sn-glycero-3-phospho-N,N-dimethylethanolamine + S-adenosyl-L-homocysteine + H(+) [RHEA:70743]
  1,2-di-(9Z,12Z,15Z-octadecatrienoyl)-sn-glycero-3-phospho-N,N-dimethylethanolamine + S-adenosyl-L-methionine = 1,2-di-(9Z,12Z,15Z-octadecatrienoyl)-sn-glycero-3-phosphocholine + S-adenosyl-L-homocysteine + H(+) [RHEA:70759]
  1,2-di-(9Z-octadecenoyl)-sn-glycero-3-phospho-N-methylethanolamine + S-adenosyl-L-methionine = 1,2-di-(9Z-octadecenoyl)-sn-glycero-3-phospho-N,N-dimethylethanolamine + S-adenosyl-L-homocysteine + H(+) [RHEA:46112]
  1-hexadecanoyl-2-(4Z,7Z,10Z,13Z,16Z,19Z-docosahexaenoyl)-sn-glycero-3-phospho-N-methylethanolamine + S-adenosyl-L-methionine = 1-hexadecanoyl-2-(4Z,7Z,10Z,13Z,16Z,19Z-docosahexaenoyl)-sn-glycero-3-phospho-N,N-dimethylethanolamine + S-adenosyl-L-homocysteine + H(+) [RHEA:70767]
Member: phosphatidylethanolamine N-methyltransferase (EC 2.1.1.17); phosphatidyl-N-methylethanolamine N-methyltransferase (EC 2.1.1.71). Genes: PEMT (A0A7N4PDU1)
  a 1,2-diacyl-sn-glycero-3-phosphoethanolamine + S-adenosyl-L-methionine = a 1,2-diacyl-sn-glycero-3-phospho-N-methylethanolamine + S-adenosyl-L-homocysteine + H(+) [RHEA:11164]
  a 1,2-diacyl-sn-glycero-3-phospho-N,N-dimethylethanolamine + S-adenosyl-L-methionine = a 1,2-diacyl-sn-glycero-3-phosphocholine + S-adenosyl-L-homocysteine + H(+) [RHEA:32739]
  a 1,2-diacyl-sn-glycero-3-phospho-N-methylethanolamine + S-adenosyl-L-methionine = a 1,2-diacyl-sn-glycero-3-phospho-N,N-dimethylethanolamine + S-adenosyl-L-homocysteine + H(+) [RHEA:32735]
  1,2-di-(9Z-octadecenoyl)-sn-glycero-3-phosphoethanolamine + S-adenosyl-L-methionine = 1,2-di-(9Z-octadecenoyl)-sn-glycero-3-phospho-N-methylethanolamine + S-adenosyl-L-homocysteine + H(+) [RHEA:70619]
  1-hexadecanoyl-2-(4Z,7Z,10Z,13Z,16Z,19Z-docosahexaenoyl)-sn-glycero-3-phospho-N-methylethanolamine + S-adenosyl-L-methionine = 1-hexadecanoyl-2-(4Z,7Z,10Z,13Z,16Z,19Z-docosahexaenoyl)-sn-glycero-3-phospho-N,N-dimethylethanolamine + S-adenosyl-L-homocysteine + H(+) [RHEA:70767]
  1,2-di-(9Z,12Z-octadecadienoyl)-sn-glycero-3-phosphoethanolamine + S-adenosyl-L-methionine = 1,2-di-(9Z,12Z-octadecadienoyl)-sn-glycero-3-phospho-N-methylethanolamine + S-adenosyl-L-homocysteine + H(+) [RHEA:70739]
  1,2-di-(9Z,12Z-octadecadienoyl)-sn-glycero-3-phospho-N-methylethanolamine + S-adenosyl-L-methionine = 1,2-di-(9Z,12Z-octadecadienoyl)-sn-glycero-3-phospho-N,N-dimethylethanolamine + S-adenosyl-L-homocysteine + H(+) [RHEA:70743]
  1,2-di-(9Z,12Z,15Z-octadecatrienoyl)-sn-glycero-3-phospho-N,N-dimethylethanolamine + S-adenosyl-L-methionine = 1,2-di-(9Z,12Z,15Z-octadecatrienoyl)-sn-glycero-3-phosphocholine + S-adenosyl-L-homocysteine + H(+) [RHEA:70759]
  1,2-di-(9Z-octadecenoyl)-sn-glycero-3-phospho-N-methylethanolamine + S-adenosyl-L-methionine = 1,2-di-(9Z-octadecenoyl)-sn-glycero-3-phospho-N,N-dimethylethanolamine + S-adenosyl-L-homocysteine + H(+) [RHEA:46112]
  1-hexadecanoyl-2-(4Z,7Z,10Z,13Z,16Z,19Z-docosahexaenoyl)-sn-glycero-3-phosphoethanolamine + S-adenosyl-L-methionine = 1-hexadecanoyl-2-(4Z,7Z,10Z,13Z,16Z,19Z-docosahexaenoyl)-sn-glycero-3-phospho-N-methylethanolamine + S-adenosyl-L-homocysteine + H(+) [RHEA:70763]
  1,2-di-(9Z,12Z-octadecadienoyl)-sn-glycero-3-phospho-N,N-dimethylethanolamine + S-adenosyl-L-methionine = 1,2-di-(9Z,12Z-octadecadienoyl)-sn-glycero-3-phosphocholine + S-adenosyl-L-homocysteine + H(+) [RHEA:70747]
  1,2-di-(9Z,12Z,15Z-octadecatrienoyl)-sn-glycero-3-phosphoethanolamine + S-adenosyl-L-methionine = 1,2-di-(9Z,12Z,15Z-octadecatrienoyl)-sn-glycero-3-phospho-N-methylethanolamine + S-adenosyl-L-homocysteine + H(+) [RHEA:70751]
  1,2-di-(9Z-octadecenoyl)-sn-glycero-3-phospho-N,N-dimethylethanolamine + S-adenosyl-L-methionine = 1,2-di-(9Z-octadecenoyl)-sn-glycero-3-phosphocholine + S-adenosyl-L-homocysteine + H(+) [RHEA:70623]
  1-hexadecanoyl-2-(4Z,7Z,10Z,13Z,16Z,19Z-docosahexaenoyl)-sn-glycero-3-phospho-N,N-dimethylethanolamine + S-adenosyl-L-methionine = 1-hexadecanoyl-2-(4Z,7Z,10Z,13Z,16Z,19Z-docosahexaenoyl)-sn-glycero-3-phosphocholine + S-adenosyl-L-homocysteine + H(+) [RHEA:70771]
  1,2-di-(9Z,12Z,15Z-octadecatrienoyl)-sn-glycero-3-phospho-N-methylethanolamine + S-adenosyl-L-methionine = 1,2-di-(9Z,12Z,15Z-octadecatrienoyl)-sn-glycero-3-phospho-N,N-dimethylethanolamine + S-adenosyl-L-homocysteine + H(+) [RHEA:70755]
